Pathway: Pyruvate metabolism - Agrococcus sp. SGAir0287
KEGG pathway agg00620
Organism: Agrococcus sp. SGAir0287 (Prokaryotes > Bacteria > Actinomycetota > Agrococcus)
Derived from the reference map by orthology, which does not show that the pathway is active here.
Class: Metabolism > Carbohydrate metabolism

## Pyruvate oxidation, pyruvate => acetyl-CoA (module M00307, complete in this genome)
(1) Pyruvate + Thiamin diphosphate => 2-(alpha-Hydroxyethyl)thiamine diphosphate. Pyruvate + Thiamin diphosphate <=> 2-(alpha-Hydroxyethyl)thiamine diphosphate + CO2 (R00014, EC 1.2.4.1). Catalysed by pyruvate dehydrogenase E1 component: aceE (C1N71_08195).
(2) 2-(alpha-Hydroxyethyl)thiamine diphosphate + Enzyme N6-(lipoyl)lysine <=> [Dihydrolipoyllysine-residue acetyltransferase] S-acetyldihydrolipoyllysine + Thiamin diphosphate (R03270, EC 1.2.4.1). Catalysed by pyruvate dehydrogenase E1 component: aceE.
(3) [Dihydrolipoyllysine-residue acetyltransferase] S-acetyldihydrolipoyllysine <=> Acetyl-CoA + Enzyme N6-(dihydrolipoyl)lysine. Acetyl-CoA + Enzyme N6-(dihydrolipoyl)lysine <=> CoA + [Dihydrolipoyllysine-residue acetyltransferase] S-acetyldihydrolipoyllysine (R02569, EC 2.3.1.12). Catalysed by pyruvate dehydrogenase E2 component (dihydrolipoyllysine-residue acetyltransferase): sucB (C1N71_08015), C1N71_11100.
Alternative to steps 1-3: Pyruvate => Acetyl-CoA. Pyruvate + CoA + NAD+ <=> Acetyl-CoA + CO2 + NADH + H+ (R00209, EC 1.2.1.104). Catalysed by pyruvate dehydrogenase E1 component: aceE; dihydrolipoyl dehydrogenase: lpdA (C1N71_08010); pyruvate dehydrogenase E2 component (dihydrolipoyllysine-residue acetyltransferase): sucB, C1N71_11100.
(4) Enzyme N6-(dihydrolipoyl)lysine <=> Enzyme N6-(lipoyl)lysine. Enzyme N6-(dihydrolipoyl)lysine + NAD+ <=> Enzyme N6-(lipoyl)lysine + NADH + H+ (R07618, EC 1.8.1.4). Catalysed by dihydrolipoyl dehydrogenase: lpdA.

## Phosphate acetyltransferase-acetate kinase pathway, acetyl-CoA => acetate (module M00579, complete in this genome)
(1) Acetyl-CoA <=> Acetyl phosphate. Acetyl-CoA + Orthophosphate <=> CoA + Acetyl phosphate (R00230, EC 2.3.1.8). Catalysed by phosphate acetyltransferase: C1N71_03055.
(2) Acetyl phosphate <=> Acetate. ATP + Acetate <=> ADP + Acetyl phosphate (R00315, EC 2.7.2.1). Catalysed by acetate kinase: C1N71_03060.

## Further reactions
Phosphoenolpyruvate => Pyruvate. ATP + Pyruvate <=> ADP + Phosphoenolpyruvate (R00200, EC 2.7.1.40). Catalysed by pyruvate kinase: pyk (C1N71_07500).
Acetyl phosphate => Acetate. Acetyl phosphate + H2O <=> Acetate + Orthophosphate (R00317, EC 3.6.1.7). Catalysed by acylphosphatase: C1N71_04545.
Acetate <=> Acetyl adenylate. ATP + Acetate <=> Diphosphate + Acetyl adenylate (R00316, EC 6.2.1.1). Catalysed by acetyl-CoA synthetase: acs (C1N71_02070), acs (C1N71_03145).
Acetyl adenylate <=> Acetyl-CoA. Acetyl adenylate + CoA <=> AMP + Acetyl-CoA (R00236, EC 6.2.1.1). Catalysed by acetyl-CoA synthetase: acs.
Acetyl-CoA => Acetoacetyl-CoA. 2 Acetyl-CoA <=> CoA + Acetoacetyl-CoA (R00238, EC 2.3.1.9). Catalysed by acetyl-CoA C-acetyltransferase: C1N71_08885.
Pyruvate => Oxaloacetate. ATP + Pyruvate + HCO3- <=> ADP + Orthophosphate + Oxaloacetate (R00344, EC 6.4.1.1). Catalysed by pyruvate carboxylase: C1N71_08835.
Acetyl-CoA => Malonyl-CoA. ATP + Acetyl-CoA + HCO3- <=> ADP + Orthophosphate + Malonyl-CoA (R00742, EC 6.4.1.2). Catalysed by acetyl-CoA/propionyl-CoA/long-chain acyl-CoA carboxylase, biotin carboxylase, biotin carboxyl carrier protein: C1N71_03575, C1N71_07405.
Acetyl-CoA => alpha-Isopropylmalate. alpha-Isopropylmalate + CoA <=> Acetyl-CoA + 3-Methyl-2-oxobutanoic acid + H2O (R01213, EC 2.3.3.13). Catalysed by 2-isopropylmalate synthase: leuA (C1N71_08385).
Phosphoenolpyruvate => Pyruvate. Nucleoside triphosphate + Pyruvate <=> NDP + Phosphoenolpyruvate (R02320, EC 2.7.1.40). Catalysed by pyruvate kinase: pyk.
Oxaloacetate <=> Phosphoenolpyruvate. GTP + Oxaloacetate <=> GDP + Phosphoenolpyruvate + CO2 (R00431, EC 4.1.1.32). Catalysed by phosphoenolpyruvate carboxykinase (GTP): C1N71_10080.
Oxaloacetate <=> Phosphoenolpyruvate. ITP + Oxaloacetate <=> IDP + Phosphoenolpyruvate + CO2 (R00726, EC 4.1.1.32). Catalysed by phosphoenolpyruvate carboxykinase (GTP): C1N71_10080.
(S)-Malate <=> Fumarate. (S)-Malate <=> Fumarate + H2O (R01082, EC 4.2.1.2). Catalysed by fumarate hydratase, class II: aspA (C1N71_10490).
(S)-Malate <=> Oxaloacetate. (S)-Malate + FAD <=> Oxaloacetate + FADH2 (R01257, EC 1.1.5.4). Catalysed by malate dehydrogenase (quinone): C1N71_03110.
Ethanol <=> Acetaldehyde. Ethanol + NADP+ <=> Acetaldehyde + NADPH + H+ (R00746, EC 1.1.1.2). Catalysed by alcohol dehydrogenase (NADP+): C1N71_02315.
Acetaldehyde <=> Acetate. Acetaldehyde + NAD+ + H2O <=> Acetate + NADH + H+ (R00710, EC 1.2.1.3). Catalysed by aldehyde dehydrogenase (NAD+): C1N71_05465.
Acetaldehyde <=> Acetate. Acetaldehyde + NADP+ + H2O <=> Acetate + NADPH + H+ (R00711, EC 1.2.1.-). Catalysed by aldehyde dehydrogenase: C1N71_11340.
Ethanol <=> Acetaldehyde. Ethanol + NAD+ <=> Acetaldehyde + NADH + H+ (R00754, EC 1.1.1.1). Catalysed by alcohol dehydrogenase, propanol-preferring: C1N71_02195, C1N71_13870.

## Other genes on the map
C1N71_13595: alpha-hydroxy-acid oxidizing enzyme [K29125; EC 1.1.5.15]

## Modules complete in this genome
Phosphate acetyltransferase-acetate kinase pathway, acetyl-CoA => acetate (M00579)
Pyruvate oxidation, pyruvate => acetyl-CoA (M00307)
